# Folate biosynthesis - Elizabethkingia anophelis NUHP1
KEGG pathway eao00790
Organism: Elizabethkingia anophelis NUHP1 (Prokaryotes > Bacteria > Bacteroidota > Elizabethkingia)
The steps and any description are KEGG's general ones. This genome's genes are matched to them by orthology.
Class: Metabolism > Metabolism of cofactors and vitamins

## Tetrahydrofolate biosynthesis, GTP => THF (module M00126, complete in this genome)
1) GTP => Formamidopyrimidine nucleoside triphosphate. GTP + H2O <=> Formamidopyrimidine nucleoside triphosphate (R00428, EC 3.5.4.16). Catalysed by GTP cyclohydrolase IA: BD94_0336.
2) Formamidopyrimidine nucleoside triphosphate => 2,5-Diaminopyrimidine nucleoside triphosphate. Formamidopyrimidine nucleoside triphosphate + H2O <=> 2,5-Diaminopyrimidine nucleoside triphosphate + Formate (R05046, EC 3.5.4.16). Catalysed by GTP cyclohydrolase IA: BD94_0336.
3) 2,5-Diaminopyrimidine nucleoside triphosphate <=> 2,5-Diamino-6-(5'-triphosphoryl-3',4'-trihydroxy-2'-oxopentyl)-amino-4-oxopyrimidine (R05048, EC 3.5.4.16). Catalysed by GTP cyclohydrolase IA: BD94_0336.
4) 2,5-Diamino-6-(5'-triphosphoryl-3',4'-trihydroxy-2'-oxopentyl)-amino-4-oxopyrimidine => 7,8-Dihydroneopterin 3'-triphosphate. 7,8-Dihydroneopterin 3'-triphosphate + H2O <=> 2,5-Diamino-6-(5'-triphosphoryl-3',4'-trihydroxy-2'-oxopentyl)-amino-4-oxopyrimidine (R04639, EC 3.5.4.16). Catalysed by GTP cyclohydrolase IA: BD94_0336.
5) 7,8-Dihydroneopterin 3'-triphosphate => Dihydroneopterin phosphate. Reaction R04638. No gene is listed for this step.
6) Dihydroneopterin phosphate => 7,8-Dihydroneopterin. Reaction R04621. No gene is listed for this step.
Alternative to steps 5-6: 7,8-Dihydroneopterin 3'-triphosphate => 7,8-Dihydroneopterin. 7,8-Dihydroneopterin 3'-triphosphate + 3 H2O <=> 7,8-Dihydroneopterin + 3 Orthophosphate (R04620, EC 3.1.3.1). Catalysed by alkaline phosphatase: BD94_1773, BD94_2499.
7) 7,8-Dihydroneopterin => 6-(Hydroxymethyl)-7,8-dihydropterin. 7,8-Dihydroneopterin <=> Glycolaldehyde + 6-(Hydroxymethyl)-7,8-dihydropterin (R03504, EC 4.1.2.25). Catalysed by 7,8-dihydroneopterin aldolase/epimerase/oxygenase: BD94_0375.
8) 6-(Hydroxymethyl)-7,8-dihydropterin => 6-Hydroxymethyl-7,8-dihydropterin diphosphate. ATP + 6-(Hydroxymethyl)-7,8-dihydropterin <=> AMP + 6-Hydroxymethyl-7,8-dihydropterin diphosphate (R03503, EC 2.7.6.3). Catalysed by 2-amino-4-hydroxy-6-hydroxymethyldihydropteridine diphosphokinase: BD94_0408.
9) From the product of step 7: 6-(Hydroxymethyl)-7,8-dihydropterin => Dihydropteroate. 6-(Hydroxymethyl)-7,8-dihydropterin + 4-Aminobenzoate <=> Dihydropteroate + H2O (R03066, EC 2.5.1.15). Catalysed by dihydropteroate synthase: BD94_1175.
10) From the product of step 8: 6-Hydroxymethyl-7,8-dihydropterin diphosphate => Dihydropteroate. 6-Hydroxymethyl-7,8-dihydropterin diphosphate + 4-Aminobenzoate <=> Diphosphate + Dihydropteroate (R03067, EC 2.5.1.15). Catalysed by dihydropteroate synthase: BD94_1175.
11) Dihydropteroate => Dihydrofolate. ATP + Dihydropteroate + L-Glutamate <=> ADP + Orthophosphate + Dihydrofolate (R02237, EC 6.3.2.12, 6.3.2.17). Catalysed by dihydrofolate synthase / folylpolyglutamate synthase: BD94_0099.
12) Dihydrofolate <=> Tetrahydrofolate. Tetrahydrofolate + NAD+ <=> Dihydrofolate + NADH + H+ (R00936, EC 1.5.1.3). Catalysed by dihydrofolate reductase: BD94_3392. Alternatively: Tetrahydrofolate + NADP+ <=> Dihydrofolate + NADPH + H+ (R00939, EC 1.5.1.3). Catalysed by dihydrofolate reductase: BD94_3392.

## PreQ1 biosynthesis, GTP => 7-Aminomethyl-7-deazaguanine (module M00988, partly present)
1) GTP => Formamidopyrimidine nucleoside triphosphate. Reaction R00428 (BD94_0336), as in step 1 of module M00126.
2) Formamidopyrimidine nucleoside triphosphate => 2,5-Diaminopyrimidine nucleoside triphosphate. Reaction R05046 (BD94_0336), as in step 2 of module M00126.
3) 2,5-Diaminopyrimidine nucleoside triphosphate => 2,5-Diamino-6-(5'-triphosphoryl-3',4'-trihydroxy-2'-oxopentyl)-amino-4-oxopyrimidine. Reaction R05048 (BD94_0336), as in step 3 of module M00126.
4) 2,5-Diamino-6-(5'-triphosphoryl-3',4'-trihydroxy-2'-oxopentyl)-amino-4-oxopyrimidine => 7,8-Dihydroneopterin 3'-triphosphate. Reaction R04639 (BD94_0336), as in step 4 of module M00126.
5) 7,8-Dihydroneopterin 3'-triphosphate => 6-Carboxy-5,6,7,8-tetrahydropterin. 7,8-Dihydroneopterin 3'-triphosphate + H2O <=> 6-Carboxy-5,6,7,8-tetrahydropterin + Acetaldehyde + Triphosphate (R09959, EC 4.1.2.50). Catalysed by 6-pyruvoyltetrahydropterin/6-carboxytetrahydropterin synthase: BD94_0723.
6) 6-Carboxy-5,6,7,8-tetrahydropterin => 7-Carboxy-7-carbaguanine. 6-Carboxy-5,6,7,8-tetrahydropterin <=> 7-Carboxy-7-carbaguanine + Ammonia (R10002, EC 4.3.99.3). Catalysed by 7-carboxy-7-deazaguanine synthase: BD94_3892.
7) 7-Carboxy-7-carbaguanine => 7-Cyano-7-carbaguanine. Reaction R09978. No gene is listed for this step.
8) 7-Cyano-7-carbaguanine => 7-Aminomethyl-7-carbaguanine. Reaction R07605. No gene is listed for this step.

## Molybdenum cofactor biosynthesis, GTP => molybdenum cofactor (module M00880, partly present)
1) GTP => (8S)-3',8-Cyclo-7,8-dihydroguanosine 5'-triphosphate. GTP + S-Adenosyl-L-methionine + Reduced acceptor <=> (8S)-3',8-Cyclo-7,8-dihydroguanosine 5'-triphosphate + 5'-Deoxyadenosine + L-Methionine + Acceptor (R09394, EC 4.1.99.22). Catalysed by GTP 3',8-cyclase: BD94_2149.
2) (8S)-3',8-Cyclo-7,8-dihydroguanosine 5'-triphosphate => Precursor Z. (8S)-3',8-Cyclo-7,8-dihydroguanosine 5'-triphosphate + H2O <=> Precursor Z + Diphosphate (R11372, EC 4.6.1.17). Catalysed by cyclic pyranopterin monophosphate synthase: BD94_2146.
3) Precursor Z => Molybdopterin. Precursor Z + 2 Thiocarboxy-[sulfur-carrier protein] <=> Molybdopterin + 2 Sulfur-carrier protein (R09395, EC 2.8.1.12). Catalysed by molybdopterin synthase catalytic subunit: BD94_2137.
4) Molybdopterin => Adenylated molybdopterin. Reaction R09726. No gene is listed for this step.
5) Adenylated molybdopterin => Molybdoenzyme molybdenum cofactor. Adenylated molybdopterin + Molybdate <=> Molybdoenzyme molybdenum cofactor + AMP + H2O (R09735, EC 2.10.1.1). Catalysed by molybdopterin molybdotransferase: BD94_2148.

## Further reactions
GTP => 2,5-Diamino-6-(5-phospho-D-ribosylamino)pyrimidin-4(3H)-one. GTP + 4 H2O <=> Formate + 2,5-Diamino-6-(5-phospho-D-ribosylamino)pyrimidin-4(3H)-one + 2 Orthophosphate (R00425, EC 3.5.4.25). Catalysed by GTP cyclohydrolase II: BD94_3478; 3,4-dihydroxy 2-butanone 4-phosphate synthase / GTP cyclohydrolase II: BD94_0414.
7,8-Dihydroneopterin 3'-triphosphate => 6-Pyruvoyltetrahydropterin. 7,8-Dihydroneopterin 3'-triphosphate <=> 6-Pyruvoyltetrahydropterin + Triphosphate (R04286, EC 4.2.3.12). Catalysed by 6-pyruvoyltetrahydropterin/6-carboxytetrahydropterin synthase: BD94_0723.
7,8-Dihydroneopterin => 7,8-Dihydroxanthopterin. 7,8-Dihydroneopterin + Oxygen <=> 7,8-Dihydroxanthopterin + Formate + Glycolaldehyde (R11037, EC 1.13.11.81). Catalysed by 7,8-dihydroneopterin aldolase/epimerase/oxygenase: BD94_0375.
7,8-Dihydroneopterin <=> 7,8-Dihydromonapterin (R11073, EC 5.1.99.8). Catalysed by 7,8-dihydroneopterin aldolase/epimerase/oxygenase: BD94_0375.
Dihydrofolate <=> Folate. Dihydrofolate + NAD+ <=> Folate + NADH + H+ (R02235, EC 1.5.1.3). Catalysed by dihydrofolate reductase: BD94_3392.
Folate => Tetrahydrofolate. Tetrahydrofolate + 2 NAD+ <=> Folate + 2 NADH + 2 H+ (R00937, EC 1.5.1.3). Catalysed by dihydrofolate reductase: BD94_3392.
Tetrahydrofolate <=> THF-L-glutamate. ATP + Tetrahydrofolate + L-Glutamate <=> ADP + Orthophosphate + THF-L-glutamate (R00942, EC 6.3.2.17). Catalysed by dihydrofolate synthase / folylpolyglutamate synthase: BD94_0099.
Folate => Tetrahydrofolate. Tetrahydrofolate + 2 NADP+ <=> Folate + 2 NADPH + 2 H+ (R00940, EC 1.5.1.3). Catalysed by dihydrofolate reductase: BD94_3392.
Dihydrofolate <=> Folate. Dihydrofolate + NADP+ <=> Folate + NADPH + H+ (R02236, EC 1.5.1.3). Catalysed by dihydrofolate reductase: BD94_3392.
7,8-Dihydrobiopterin => Tetrahydrobiopterin. Tetrahydrobiopterin + NADP+ <=> 7,8-Dihydrobiopterin + NADPH + H+ (R11765, EC 1.5.1.3). Catalysed by dihydrofolate reductase: BD94_3392.
Molybdoenzyme molybdenum cofactor => Guanylyl molybdenum cofactor. Molybdoenzyme molybdenum cofactor + GTP <=> Guanylyl molybdenum cofactor + Diphosphate (R11581, EC 2.7.7.77). Catalysed by molybdenum cofactor guanylyltransferase: BD94_2145.
Chorismate => 4-Amino-4-deoxychorismate. Chorismate + L-Glutamine <=> 4-Amino-4-deoxychorismate + L-Glutamate (R01716, EC 2.6.1.85). Catalysed by para-aminobenzoate synthetase component I: BD94_0038.
4-Amino-4-deoxychorismate => 4-Aminobenzoate. 4-Amino-4-deoxychorismate <=> 4-Aminobenzoate + Pyruvate (R05553, EC 4.1.3.38). Catalysed by 4-amino-4-deoxychorismate lyase: BD94_0037.
THF-polyglutamate <=> THF-polyglutamate. ATP + THF-polyglutamate(n) + L-Glutamate <=> ADP + Orthophosphate + THF-polyglutamate(n+1) (R04241, EC 6.3.2.17). Catalysed by dihydrofolate synthase / folylpolyglutamate synthase: BD94_0099.

## Modules complete in this genome
Tetrahydrofolate biosynthesis, GTP => THF (M00126)
